One subsystem of KBase model GCF_001189535.1, a genome-scale metabolic model of Arsenicicoccus sp. oral taxon 190: 29 reactions and 20 genes.
The model file names no subsystems; reactions are grouped by the subsystem or pathway that their identifiers have in BiGG, VMH, KEGG or MetaCyc, so a group may be only a fragment of its pathway.

- ATP + H2CO3 + Holo-[carboxylase] <=> ADP + Phosphate + H+ + Carboxybiotin-carboxyl-carrier protein in the cytosol. biotin-carboxyl-carrier-protein:carbon-dioxide ligase (ADP-forming) (EC 6.3.4.14), encoded by ADJ73_RS16025.
- NADH + 2 H+ + (2E)-Dodecenoyl-[acp] => NAD + Dodecanoyl-ACP in the cytosol. Dodecanoyl-[acyl-carrier protein]:malonyl-CoA C-acyltransferase(decarboxylating, oxoacyl- and enoyl-reducing) (EC 1.3.1.9, 2.3.1.86), encoded by ADJ73_RS12900.
- Dodecanoyl-ACP + Malonyl-acyl-carrierprotein- => CO2 + 3-oxotetradecanoyl-acp + ACP in the cytosol. dodecanoyl-[acyl-carrier-protein]:malonyl-[acyl-carrier-protein] C-acyltransferase (decarboxylating) (EC 2.3.1.179, 2.3.1.180, 2.3.1.41), encoded by ADJ73_RS14070 and ADJ73_RS14080 and ADJ73_RS02275.
- NADP + HMA <=> NADPH + 3-oxotetradecanoyl-acp in the cytosol. (3R)-3-Hydroxytetradecanoyl-[acyl-carrier-protein]:NADP+ oxidoreductase (EC 1.1.1.100, 2.3.1.85, 2.3.1.86), encoded by ADJ73_RS02155 and ADJ73_RS06415 and ADJ73_RS12905 and ADJ73_RS06075 and ADJ73_RS10855 and ADJ73_RS06430 and ADJ73_RS01460.
- CoA + H+ + hexadecanoyl-acp <=> Palmitoyl-CoA + ACP in the cytosol. [Acyl-carrier-protein] acetyltransferase, encoded by ADJ73_RS14065.
- H+ + Malonyl-CoA + ACP <=> CoA + Malonyl-acyl-carrierprotein- in the cytosol. Malonyl-CoA:[acyl-carrier-protein] S-malonyltransferase (EC 2.3.1.39, 2.3.1.85, 2.3.1.86), encoded by ADJ73_RS14065.
- Butyryl-ACP + Malonyl-acyl-carrierprotein- => CO2 + 3-Oxohexanoyl-[acp] + ACP in the cytosol. butyryl-[acyl-carrier protein]:malonyl-[acyl-carrier-protein] C-acyltransferase (decarboxylating) (EC 2.3.1.179, 2.3.1.180, 2.3.1.41), encoded by ADJ73_RS14070 and ADJ73_RS14080 and ADJ73_RS02275.
- NADP + D-3-Hydroxyhexanoyl-[acp] <=> NADPH + 3-Oxohexanoyl-[acp] in the cytosol. (3R)-3-Hydroxyhexanoyl-[acyl-carrier-protein]:NADP+ oxidoreductase (EC 1.1.1.100, 2.3.1.85, 2.3.1.86), encoded by ADJ73_RS02155 and ADJ73_RS06415 and ADJ73_RS12905 and ADJ73_RS06075 and ADJ73_RS10855 and ADJ73_RS06430 and ADJ73_RS01460.
- Acetyl-CoA + ACP <=> CoA + Acetyl-ACP in the cytosol. acetyl-CoA:[acyl-carrier-protein] S-acetyltransferase (EC 2.3.1.179, 2.3.1.180, 2.3.1.38), encoded by ADJ73_RS14070 and ADJ73_RS14080 and ADJ73_RS02275.
- Malonyl-acyl-carrierprotein- + Acetyl-ACP => CO2 + Acetoacetyl-ACP + ACP in the cytosol. Acyl-[acyl-carrier-protein]:malonyl-[acyl-carrier-protein] C-acyltransferase (decarboxylating) (EC 2.3.1.179, 2.3.1.180, 2.3.1.41), encoded by ADJ73_RS14070 and ADJ73_RS14080 and ADJ73_RS02275.
- NADP + (R)-3-Hydroxybutanoyl-[acyl-carrier protein] <=> NADPH + Acetoacetyl-ACP in the cytosol. (3R)-3-Hydroxybutanoyl-[acyl-carrier protein]:NADP+ oxidoreductase (EC 1.1.1.100, 2.3.1.85, 2.3.1.86), encoded by ADJ73_RS02155 and ADJ73_RS06415 and ADJ73_RS12905 and ADJ73_RS06075 and ADJ73_RS10855 and ADJ73_RS06430 and ADJ73_RS01460.
- H2O + 2 NADP + CO2 + Myristoyl-ACP + ACP => 2 NADPH + 2 H+ + Dodecanoyl-ACP + Malonyl-acyl-carrierprotein- in the cytosol. fatty-acyl-ACP synthase (n-C14:0ACP), mitochondrial, no gene assigned.
- H+ + Hexanoyl-ACP + Malonyl-acyl-carrierprotein- => CO2 + 3-oxooctanoyl-acp + ACP in the cytosol. hexanoyl-[acyl-carrier protein]:malonyl-[acyl-carrier-protein] C-acyltransferase (decarboxylating) (EC 2.3.1.179, 2.3.1.180, 2.3.1.41), encoded by ADJ73_RS14070 and ADJ73_RS14080 and ADJ73_RS02275.
- NADP + (R)-3-Hydroxyoctanoyl-[acyl-carrier protein] <=> NADPH + H+ + 3-oxooctanoyl-acp in the cytosol. (3R)-3-Hydroxyoctanoyl-[acyl-carrier-protein]:NADP+ oxidoreductase (EC 1.1.1.100, 2.3.1.85, 2.3.1.86), encoded by ADJ73_RS02155 and ADJ73_RS06415 and ADJ73_RS12905 and ADJ73_RS06075 and ADJ73_RS10855 and ADJ73_RS06430 and ADJ73_RS01460.
- Decanoyl-ACP + Malonyl-acyl-carrierprotein- => CO2 + 3-oxododecanoyl-acp + ACP in the cytosol. Decanoyl-[acyl-carrier protein]:malonyl-[acyl-carrier-protein] C-acyltransferase (decarboxylating) (EC 2.3.1.179, 2.3.1.180, 2.3.1.41), encoded by ADJ73_RS14070 and ADJ73_RS14080 and ADJ73_RS02275.
- NADP + D-3-Hydroxydodecanoyl-[acp] <=> NADPH + 3-oxododecanoyl-acp in the cytosol. (3R)-3-Hydroxydodecanoyl-[acyl-carrier-protein]:NADP+ oxidoreductase (EC 1.1.1.100, 2.3.1.85, 2.3.1.86), encoded by ADJ73_RS02155 and ADJ73_RS06415 and ADJ73_RS12905 and ADJ73_RS06075 and ADJ73_RS10855 and ADJ73_RS06430 and ADJ73_RS01460.
- Myristoyl-ACP + Malonyl-acyl-carrierprotein- => CO2 + 3-oxohexadecanoyl-acp + ACP in the cytosol. Tetradecanoyl-[acyl-carrier protein]:malonyl-[acyl-carrier-protein] C-acyltransferase (decarboxylating) (EC 2.3.1.179, 2.3.1.180, 2.3.1.41), encoded by ADJ73_RS14070 and ADJ73_RS14080 and ADJ73_RS02275.
- NADP + R-3-hydroxypalmitoyl-acyl-carrierprotein- <=> NADPH + 3-oxohexadecanoyl-acp in the cytosol. (3R)-3-Hydroxypalmitoyl-[acyl-carrier-protein]:NADP+ oxidoreductase (EC 1.1.1.100, 2.3.1.85, 2.3.1.86), encoded by ADJ73_RS02155 and ADJ73_RS06415 and ADJ73_RS12905 and ADJ73_RS06075 and ADJ73_RS10855 and ADJ73_RS06430 and ADJ73_RS01460.
- Octanoyl-ACP + Malonyl-acyl-carrierprotein- => CO2 + 3-oxodecanoyl-acp + ACP in the cytosol. Octanoyl-[acyl-carrier protein]:malonyl-[acyl-carrier-protein] C-acyltransferase (decarboxylating) (EC 2.3.1.179, 2.3.1.180, 2.3.1.41), encoded by ADJ73_RS14070 and ADJ73_RS14080 and ADJ73_RS02275.
- NADP + (R)-3-Hydroxydecanoyl-[acyl-carrier protein] <=> NADPH + H+ + 3-oxodecanoyl-acp in the cytosol. (3R)-3-Hydroxydecanoyl-[acyl-carrier-protein]:NADP+ oxidoreductase (EC 1.1.1.100, 2.3.1.85, 2.3.1.86), encoded by ADJ73_RS02155 and ADJ73_RS06415 and ADJ73_RS12905 and ADJ73_RS06075 and ADJ73_RS10855 and ADJ73_RS06430 and ADJ73_RS01460.
- NADH + 2 H+ + (2E)-Decenoyl-[acp] => NAD + Decanoyl-ACP in the cytosol. Decanoyl-[acyl-carrier protein]:malonyl-CoA C-acyltransferase(decarboxylating, oxoacyl- and enoyl-reducing) (EC 1.3.1.9, 2.3.1.86), encoded by ADJ73_RS12900.
- NADH + 2 H+ + But-2-enoyl-[acyl-carrier protein] => NAD + Butyryl-ACP in the cytosol. Butyryl-[acyl-carrier protein]:malonyl-CoA C-acyltransferase(decarboxylating, oxoacyl- and enoyl-reducing) (EC 1.3.1.9, 2.3.1.86), encoded by ADJ73_RS12900.
- NADH + H+ + (2E)-Octadecenoyl-[acp] <=> NAD + Stearoyl-[acyl-carrier protein] in the cytosol. rxn07579 (EC 1.3.1.-, 1.3.1.9), encoded by ADJ73_RS12900.
- ATP + CoA + hexadecenoate => PPi + AMP + Hexadecenoyl-CoA in the cytosol. fatty-acid--CoA ligase (hexadecenoate), peroxisomal, encoded by ADJ73_RS10055 and ADJ73_RS13515 and ADJ73_RS00895 and ADJ73_RS02190 and ADJ73_RS10470 and ADJ73_RS06495 and ADJ73_RS05935.
- NADH + H+ + (2E)-Octenoyl-[acp] => NAD + Octanoyl-ACP in the cytosol. Octanoyl-[acyl-carrier protein]:malonyl-CoA C-acyltransferase(decarboxylating, oxoacyl- and enoyl-reducing) (EC 1.3.1.9, 2.3.1.86), encoded by ADJ73_RS12900.
- ATP + CoA + Palmitate => PPi + AMP + H+ + Palmitoyl-CoA in the cytosol. Palmitate:CoA ligase (AMP-forming) (EC 6.2.1.3), encoded by ADJ73_RS10055 and ADJ73_RS13515 and ADJ73_RS00895 and ADJ73_RS02190 and ADJ73_RS10470 and ADJ73_RS06495 and ADJ73_RS05935.
- NADH + H+ + (2E)-Hexadecenoyl-[acp] => NAD + hexadecanoyl-acp in the cytosol. Hexadecanoyl-[acyl-carrier protein]:malonyl-CoA C-acyltransferase(decarboxylating, oxoacyl- and enoyl-reducing) (EC 1.3.1.9, 2.3.1.86), encoded by ADJ73_RS12900.
- NADH + 2 H+ + (2E)-Tetradecenoyl-[acp] => NAD + Myristoyl-ACP in the cytosol. Tetradecanoyl-[acyl-carrier protein]:malonyl-CoA C-acyltransferase(decarboxylating, oxoacyl- and enoyl-reducing) (EC 1.3.1.9, 2.3.1.86), encoded by ADJ73_RS12900.
- NADH + H+ + (2E)-Hexenoyl-[acp] => NAD + Hexanoyl-ACP in the cytosol. Hexanoyl-[acyl-carrier protein]:malonyl-CoA C-acyltransferase(decarboxylating, oxoacyl- and enoyl-reducing) (EC 1.3.1.9, 2.3.1.86), encoded by ADJ73_RS12900.

Subsystem: Fatty acid biosynthesis